Subunit: SLITRK5
Organism: Homo sapiens

Predicted complexes listed under this subunit:
SLITRK5, ANTXR1 [hu.MAP3]
SLITRK5, SLC10A1, ZNF276, ANTXR1 [hu.MAP3]